Ignicoccus hospitalis KIN4/I
============================

Carbohydrate-active enzymes of this genome, by CAZy family (locus or protein name [GenBank protein]).
Taxonomy ID: 453591
Lineage: cellular organisms; Archaea; Thermoproteati; Thermoproteota; Thermoprotei; Desulfurococcales; Desulfurococcaceae; Ignicoccus; Ignicoccus hospitalis
Glycoside Hydrolases (GH) in 1 proteins; GlycosylTransferases (GT) in 7 proteins

GH130
  Igni_0870 [ABU82052.1]
GT2
  Igni_0440 [ABU81623.1]
  Igni_0815 [ABU81997.1]
GT4
  Igni_0277 [ABU81461.1]
GT66
  Igni_0016 [ABU81200.1]
GT115
  Igni_1109 [ABU82286.1]
GTnc
  Igni_0098 [ABU81282.1]
  Igni_0626 (fragment) [ABU81808.1]